Chorismate biosynthesis in Mannheimia pernigra

Class: Metabolic intermediate biosynthesis. Proteins placed by automatic annotation (unreviewed entries).

Sub-pathway: chorismate from D-erythrose 4-phosphate and phosphoenolpyruvate
Step 1 of 7: 3-deoxy-7-phosphoheptulonate synthase (EC 2.5.1.54). Genes: aroG (HV559_07180, A0A7H8UV66), HV559_10050 (A0A7H8V0M1)
  D-erythrose 4-phosphate + phosphoenolpyruvate + H2O = 7-phospho-2-dehydro-3-deoxy-D-arabino-heptonate + phosphate [RHEA:14717]
Step 2 of 7: 3-dehydroquinate synthase (EC 4.2.3.4). Genes: aroB (HV559_05190, A0A7D5DY25)
  7-phospho-2-dehydro-3-deoxy-D-arabino-heptonate = 3-dehydroquinate + phosphate [RHEA:21968]
Step 3 of 7: 3-dehydroquinate dehydratase (EC 4.2.1.10). Genes: aroQ (HV559_02740, A0A7D5I105)
  3-dehydroquinate = 3-dehydroshikimate + H2O [RHEA:21096]
Step 4 of 7: shikimate dehydrogenase (NADP(+)) (EC 1.1.1.25). Genes: aroE (HV559_05080, A0A7H8UUH4)
  shikimate + NADP(+) = 3-dehydroshikimate + NADPH + H(+) [RHEA:17737]
Step 5 of 7: shikimate kinase (EC 2.7.1.71). Genes: aroK (HV559_05185, A0A7H8UTY2)
  shikimate + ATP = 3-phosphoshikimate + ADP + H(+) [RHEA:13121]
Step 6 of 7: 3-phosphoshikimate 1-carboxyvinyltransferase (EC 2.5.1.19). Genes: aroA (HV559_06755, A0A7D5HV91)
  3-phosphoshikimate + phosphoenolpyruvate = 5-O-(1-carboxyvinyl)-3-phosphoshikimate + phosphate [RHEA:21256]
Step 7 of 7: chorismate synthase (EC 4.2.3.5). Genes: aroC (HV559_07395, A0A7D5HX28)
  5-O-(1-carboxyvinyl)-3-phosphoshikimate = chorismate + phosphate [RHEA:21020]
